EMBL GEMs Desulfovibrio bastinii DSM 16055: genome-scale metabolic model of Desulfovibrio bastinii DSM 16055
Built automatically with CarveMe from the RefSeq genome (Machado et al. 2018, PMID 30192979).

The model has 1388 reactions, 1041 metabolites and 690 genes. Metabolites by compartment: cytosol 760, periplasm 168, extracellular space 113.
The model file names no subsystems; reactions are grouped by the subsystem or pathway that their identifiers have in BiGG, VMH, KEGG or MetaCyc, so a group may be only a fragment of its pathway.

Subsystems (reactions, genes):
- Exchange and demand reactions: 117, 0
- Cofactor and Prosthetic Group Biosynthesis: 111, 85
- Glycerophospholipid metabolism: 110, 15
- Cell Envelope Biosynthesis: 101, 35
- Transport, Inner Membrane: 90, 48
- Nucleotide Salvage Pathway: 88, 45
- Lipopolysaccharide Biosynthesis / Recycling: 73, 32
- Transport, Outer Membrane Porin: 60, 4
- Alternate Carbon Metabolism: 55, 51
- Transport: 52, 72
- Transport, extracellular: 35, 27
- Arginine and proline metabolism: 30, 26
- Membrane Lipid Metabolism: 27, 5
- Inorganic Ion Transport and Metabolism: 26, 19
- Murein Recycling: 24, 15
- Purine and Pyrimidine Biosynthesis: 23, 24
- Tyrosine, Tryptophan, and Phenylalanine Metabolism: 23, 31
- Glycolysis / Gluconeogenesis: 20, 25
- Valine, leucine, and isoleucine metabolism: 16, 19
- Methionine Metabolism: 15, 10
- Reactions with no subsystem: 15, 15
- Cysteine Metabolism: 12, 17
- Threonine and Lysine Metabolism: 12, 11
- Amino Acid Metabolism: 11, 9
- Histidine metabolism: 11, 12
- Murein Biosynthesis: 10, 6
- Folate Metabolism: 9, 6
- Amino acids and related molecules: 9, 8
- Transport, Outer Membrane: 8, 2
- Pyruvate metabolism: 8, 10
- Nitrogen metabolism: 8, 7
- Energy Metabolism: 8, 14
- Glycine and Serine Metabolism: 8, 10
- Citric Acid Cycle: 7, 6
- Alanine and Aspartate Metabolism: 7, 15
- Vitamins and Cofactor Biosynthesis: 7, 7
- Pentose phosphate pathway: 7, 5
- 4 hydroxyphenylacetate catabolism: 6, 1
- Lysine metabolism: 6, 3
- Oxidative Phosphorylation: 6, 5
- NAD Metabolism: 6, 3
- Sulfur metabolism: 5, 3
- Fatty Acid Metabolism: 5, 0
- Nucleotide Metabolism: 4, 4
- Nucleotides: 4, 2
- Glutamate metabolism: 4, 4
- Glycine, serine, alanine, and threonine metabolism: 4, 3
- Anaplerotic Reactions: 4, 4
- Riboflavin metabolism: 3, 2
- Methylglyoxal Metabolism: 3, 4
- Folate biosynthesis: 3, 1
- Fatty acid activation: 3, 1
- TCA cycle: 3, 6
- Central Metabolism: 3, 6
- Carbohydrates and related molecules: 3, 2
- PHAs Metabolism: 2, 0
- Aromatic Acid Breakdown: 2, 1
- Purine synthesis: 2, 1
- Tryptophan metabolism: 2, 4
- Glycine, serine and threonine metabolism: 2, 1
- Butanoate metabolism: 2, 2
- Other Amino Acid Metabolism: 2, 1
- Pyrimidine metabolism: 2, 2
- Pyrimidine catabolism: 2, 3
- Glyoxylate and dicarboxylate metabolism: 2, 1
- Biomass and maintenance functions: 2, 3
- Gluconeogenesis: 2, 0
- Aminosugars metabolism: 1, 0
- Carbohydrate Metabolism: 1, 0
- Propanoate metabolism: 1, 1
- Alternate Carbon, Butanediol Metabolism: 1, 4
- Thiamine metabolism: 1, 1
- IMP Biosynthesis: 1, 1
- Glycerolipid metabolism: 1, 1
- Ubiquinone Biosynthesis: 1, 1
- ATP-driven transport: 1, 3
- Other function: 1, 1
- Fatty Acid Degradation: 1, 1
- Fructose and mannose metabolism: 1, 1
- Methane metabolism: 1, 2
- Wood Ljungadhl Pathway: 1, 1
- One carbon pool by folate: 1, 1
- Membrane Metabolism: 1, 0
- Calvin cycle/Pentose phosphate pathway: 1, 0
- Tyrosine metabolism: 1, 1
- Respiratory chain: 1, 0
- Channel-type facilitator: 1, 1
- Starch and sucrose metabolism: 1, 1
- Inositol phosphate metabolism: 1, 1
- Nicotinate and nicotinamide metabolism: 1, 1
- Other: 1, 0
- Nitrite metabolism: 1, 1
- Arabinogalactan biosynthesis: 1, 1
- Glutathione metabolism: 1, 1
- Vitamin B6 metabolism: 1, 1
- SUCC transport: 1, 1
- Lipopolysaccharide biosynthesis: 1, 1
- Cofactor and Prosthetic Group Metabolism: 1, 2
- Nucleotide interconversion: 1, 0
- Aminosugar metabolism: 1, 3
- UREA CYCLE: 1, 7
- Transport, ABC system: 1, 5
- Nucleotides and nucleic acids: 1, 0

Biomass reaction Biomass reaction: 0.000215957 10-Formyltetrahydrofolate + 0.497466 L-Alanine + 0.000215957 S-Adenosyl-L-methionine + 0.286451 L-Arginine + 0.233442 L-Asparagine + 0.233442 L-Aspartate + 52.4155 ATP + 0.00504062 Calcium + 0.00504062 Chloride + 0.000557809 Coenzyme A + 9.68419e-05 Co2+ + 0.129292 CTP + 0.000686609 Cu2+ + 0.0886878 L-Cysteine + 0.0253397 DATP + 0.0261638 DCTP + 0.0261638 DGTP + 0.0253397 DTTP + 0.000215957 Flavin adenine dinucleotide oxidized + 0.00650293 Fe2+ + 0.00756142 Fe3+ + 0.254849 L-Glutamine + 0.254849 L-Glutamate + 0.59329 Glycine + 0.208303 GTP + 47.0666 H2O + 0.0917461 L-Histidine + 0.281354 L-Isoleucine + 0.189029 Potassium + 0.436303 L-Leucine + 0.332324 L-Lysine + 0.148832 L-Methionine + 0.00840103 Magnesium + 0.000215957 5,10-Methylenetetrahydrofolate + 0.000669178 Mn2+ + 9.68419e-05 Menaquinol 8 + 0.00177318 Nicotinamide adenine dinucleotide + 0.000432883 Nicotinamide adenine dinucleotide phosphate + 0.179414 L-Phenylalanine + 0.214074 L-Proline + 0.000215957 Pyridoxal 5'-phosphate + 0.000215957 Riboflavin + 0.208977 L-Serine + 0.004201 Sulfate + 0.000215957 5,6,7,8-Tetrahydrofolate + 0.000215957 Thiamine diphosphate + 0.245675 L-Threonine + 0.0550478 L-Tryptophan + 0.133541 L-Tyrosine + 0.0968419 Undecaprenyl-diphospho-N-acetylmuramoyl-(N-acetylglucosamine)-L-ala-D-glu-meso-2,6-diaminopimeloyl-D-ala-D-ala + 0.139553 UTP + 0.409798 L-Valine + 0.000330231 Zinc => 52.2462 ADP + 52.2462 H+ + 52.242 Phosphate + 0.749462 Diphosphate